beta-Alanine metabolism - Streptomyces luteireticuli
KEGG pathway slua00410
Organism: Streptomyces luteireticuli (Prokaryotes > Bacteria > Actinomycetota > Streptomyces)
Projected from a reference pathway through KEGG orthologs, so not all of it need apply to this organism.
Class: Metabolism > Metabolism of other amino acids

Reactions:
  Propanoyl-CoA <=> Propenoyl-CoA. Propanoyl-CoA + Oxygen <=> Propenoyl-CoA + Hydrogen peroxide (R12356, EC 1.3.3.6). Catalysed by acyl-CoA oxidase: AB8735_02095.
  Propenoyl-CoA <=> 3-Hydroxypropionyl-CoA. 3-Hydroxypropionyl-CoA <=> Propenoyl-CoA + H2O (R03045, EC 4.2.1.17). Catalysed by enoyl-CoA hydratase: AB8735_04475, AB8735_26165; 3-hydroxyacyl-CoA dehydrogenase / enoyl-CoA hydratase / 3-hydroxybutyryl-CoA epimerase: AB8735_30250.
  3-Oxopropanoate => Acetyl-CoA. 3-Oxopropanoate + CoA + NAD+ <=> Acetyl-CoA + CO2 + NADH + H+ (R00705, EC 1.2.1.18, 1.2.1.27). Catalysed by malonate-semialdehyde dehydrogenase (acetylating) / methylmalonate-semialdehyde dehydrogenase: AB8735_02680, AB8735_04455, mmsA (AB8735_14900).
  3-Oxopropanoate => Acetyl-CoA. 3-Oxopropanoate + CoA + NADP+ <=> Acetyl-CoA + CO2 + NADPH + H+ (R00706, EC 1.2.1.18). Catalysed by malonate-semialdehyde dehydrogenase (acetylating) / methylmalonate-semialdehyde dehydrogenase: AB8735_02680, AB8735_04455, mmsA.
  beta-Alanine <=> 3-Oxopropanoate. beta-Alanine + 2-Oxoglutarate <=> 3-Oxopropanoate + L-Glutamate (R00908, EC 2.6.1.19, 2.6.1.55). Catalysed by 4-aminobutyrate aminotransferase: AB8735_29615; 4-aminobutyrate aminotransferase / (S)-3-amino-2-methylpropionate transaminase / 5-aminovalerate transaminase: gabT (AB8735_27170); taurine---2-oxoglutarate transaminase: AB8735_18745.
  beta-Alanine => Pantothenate. ATP + (R)-Pantoate + beta-Alanine <=> AMP + Diphosphate + Pantothenate (R02473, EC 6.3.2.1). Catalysed by pantoate--beta-alanine ligase: panC (AB8735_21105).
  L-Aspartate => beta-Alanine. L-Aspartate <=> beta-Alanine + CO2 (R00489, EC 4.1.1.11, 4.1.1.15). Catalysed by aspartate 1-decarboxylase: panD (AB8735_31105), panD (AB8735_32185); glutamate decarboxylase: AB8735_20945.
  5,6-Dihydrouracil <=> 3-Ureidopropionate. 5,6-Dihydrouracil + H2O <=> 3-Ureidopropionate (R02269, EC 3.5.2.2). Catalysed by dihydropyrimidinase: hydA (AB8735_29620).
  3-Ureidopropionate <=> beta-Alanine. 3-Ureidopropionate + H2O <=> beta-Alanine + CO2 + Ammonia (R00905, EC 3.5.1.6). Catalysed by beta-ureidopropionase: AB8735_29610; beta-ureidopropionase / N-carbamoyl-L-amino-acid hydrolase: AB8735_16195.
  3-Aminopropanal => beta-Alanine. 3-Aminopropanal + NAD+ + H2O <=> beta-Alanine + NADH + H+ (R00904, EC 1.2.1.3). Catalysed by aldehyde dehydrogenase (NAD+): AB8735_20930, AB8735_23180.
  4-Aminobutyraldehyde => 4-Aminobutanoate. 4-Aminobutyraldehyde + NAD+ + H2O <=> 4-Aminobutanoate + NADH + H+ (R02549, EC 1.2.1.3). Catalysed by aldehyde dehydrogenase (NAD+): AB8735_20930, AB8735_23180.
